EMBL GEMs Loktanella tamlensis DSM 26879: Oxidative Phosphorylation
Organism: Loktanella tamlensis DSM 26879
14 reactions and 14 genes.
The model file names no subsystems; reactions are grouped by the subsystem or pathway that their identifiers have in BiGG, VMH, KEGG or MetaCyc, so a group may be only a fragment of its pathway.

reaction | equation | compartment | EC | gene rule | PMID
Glycerol-3-phosphate dehydrogenase (ubiquinone-8) | Glycerol 3-phosphate + Ubiquinone-8 => Dihydroxyacetone phosphate + Ubiquinol-8 | cytosol | - | WP_090195451.1 | -
L-Lactate dehydrogenase (ubiquinone) | L-Lactate + Ubiquinone-8 => Pyruvate + Ubiquinol-8 | cytosol | 1.1.2.3 | WP_090196189.1 | -
L-Lactate dehydrogenase (menaquinone) | L-Lactate + Menaquinone 8 => Menaquinol 8 + Pyruvate | cytosol | 1.1.2.3 | WP_090196189.1 | -
NADH dehydrogenase (menaquinone-8 & 0 protons) | H+ + Menaquinone 8 + NADH => Menaquinol 8 + NAD+ | cytosol | - | WP_090195053.1 | -
NADH dehydrogenase (ubiquinone-8 ) | H+ + NADH + Ubiquinone-8 => NAD+ + Ubiquinol-8 | cytosol | - | WP_090195053.1 or WP_090201432.1 | -
NAD transhydrogenase | NAD+ + NADPH => NADH + NADP+ | cytosol | 1.6.1.3 | WP_090199095.1 and WP_090199098.1 | -
QRr | H+ + NADPH + Ubiquinone => NADP+ + Ubiquinol | cytosol | - | WP_090201472.1 | -
NAD(P) transhydrogenase | NADH [cytosol] + NADP+ [cytosol] + 2 H+ [extracellular space] => 2 H+ [cytosol] + NAD+ [cytosol] + NADPH [cytosol] | several | 1.6.1.1 | WP_090199095.1 and WP_090199098.1 | -
NAD(P) transhydrogenase (periplasm) | NADH [cytosol] + NADP+ [cytosol] + 2 H+ [periplasm] => 2 H+ [cytosol] + NAD+ [cytosol] + NADPH [cytosol] | several | 1.6.1.1 | WP_090199095.1 and WP_090199098.1 | -
Thioredoxin reductase (NADPH) | H+ + NADPH + Oxidized thioredoxin => NADP+ + Reduced thioredoxin | cytosol | 1.8.1.9 | WP_090195507.1 or WP_090201443.1 or (WP_090195507.1 and WP_090201075.1) or (WP_090195507.1 and WP_090201443.1) | -
CYO1a | 2 H+ [cytosol] + 2 Ferricytochrome c [cytosol] + Ubiquinol [cytosol] => 2 H+ [extracellular space] + 2 Ferrocytochrome c C42H53FeN8O6S2 [cytosol] + Ubiquinone [cytosol] | several | - | - | -
CYO1b | 0.5 O2 + 2 Ferrocytochrome c C42H53FeN8O6S2 => H2O + 2 Ferricytochrome c | cytosol | - | WP_090195651.1 and WP_090195659.1 and WP_090195662.1 and WP_090199220.1 | -
NADH dehydrogenase (demethylmenaquinone-8 & 0 protons) | 2-Demethylmenaquinone 8 + H+ + NADH => 2-Demethylmenaquinol 8 + NAD+ | cytosol | - | WP_090195053.1 | -
Trimethylamine N-oxide reductase (demethylmenaquinol 8) | 2-Demethylmenaquinol 8 [cytosol] + H+ [extracellular space] + Trimethylamine N-oxide [extracellular space] => 2-Demethylmenaquinone 8 [cytosol] + H2O [extracellular space] + Trimethylamine [extracellular space] | several | - | - | -

Genes: WP_090195651.1, WP_090195659.1, WP_090195662.1, WP_090199220.1, WP_090195451.1, WP_090196189.1, WP_090195053.1, WP_090201432.1, WP_090199095.1, WP_090199098.1, WP_090201472.1, WP_090195507.1, WP_090201443.1, WP_090201075.1